Protoporphyrin-IX biosynthesis in Pandoraea horticolens

Class: Porphyrin-containing compound metabolism. Proteins placed by automatic annotation (unreviewed entries).

Sub-pathway: 5-aminolevulinate from L-glutamyl-tRNA(Glu)
Step 1 of 2: glutamyl-tRNA reductase (EC 1.2.1.70). Genes: hemA (PHO31112_02922, A0A5E4VWG1)
  (S)-4-amino-5-oxopentanoate + tRNA(Glu) + NADP(+) = L-glutamyl-tRNA(Glu) + NADPH + H(+) [RHEA:12344]
Step 2 of 2: glutamate-1-semialdehyde 2,1-aminomutase (EC 5.4.3.8). Genes: hemL (PHO31112_00699, A0A5E4SAE7)
  (S)-4-amino-5-oxopentanoate = 5-aminolevulinate [RHEA:14265]

Sub-pathway: coproporphyrinogen-III from 5-aminolevulinate
Step 1 of 4: porphobilinogen synthase (EC 4.2.1.24). Genes: PHO31112_03050 (A0A5E4W5L3)
  2 5-aminolevulinate = porphobilinogen + 2 H2O + H(+) [RHEA:24064]
Step 2 of 4: hydroxymethylbilane synthase (EC 2.5.1.61). Genes: hemC (PHO31112_02831, A0A5E4VS71)
  4 porphobilinogen + H2O = hydroxymethylbilane + 4 NH4(+) [RHEA:13185]
Step 4 of 4: uroporphyrinogen decarboxylase (EC 4.1.1.37). Genes: hemE (PHO31112_02442, A0A5E4V8B2)
  uroporphyrinogen III + 4 H(+) = coproporphyrinogen III + 4 CO2 [RHEA:19865]

Sub-pathway: protoporphyrinogen-IX from coproporphyrinogen-III (AdoMet route)
Step 1 of 1: coproporphyrinogen dehydrogenase (EC 1.3.98.3). Genes: PHO31112_00446 (A0A5E4S0Y9)
  coproporphyrinogen III + 2 S-adenosyl-L-methionine = protoporphyrinogen IX + 2 5'-deoxyadenosine + 2 L-methionine + 2 CO2 [RHEA:15425]

Sub-pathway: protoporphyrinogen-IX from coproporphyrinogen-III (O2 route)
Step 1 of 1: coproporphyrinogen oxidase (EC 1.3.3.3). Genes: hemF (PHO31112_01601, A0A5E4TSZ7)
  coproporphyrinogen III + O2 + 2 H(+) = protoporphyrinogen IX + 2 CO2 + 2 H2O [RHEA:18257]

Sub-pathway: protoporphyrin-IX from protoporphyrinogen-IX
Step 1 of 1. Genes: PHO31112_02046 (A0A5E4UJT8), PHO31112_03090 (A0A5E4WAV4)
  protoporphyrinogen IX + 3 A = protoporphyrin IX + 3 AH2 [RHEA:62000]
